Mycolic acid biosynthesis in Nonomuraea muscovyensis

Class: Lipid metabolism. Proteins placed by automatic annotation (unreviewed entries).

Member: enoyl-[acyl-carrier-protein] reductase (NADH) (EC 1.3.1.9). Genes: FHU36_004925 (A0A7X0F108)
  a 2,3-saturated acyl-[ACP] + NAD(+) = a (2E)-enoyl-[ACP] + NADH + H(+) [RHEA:10240]
